Isopentenyl diphosphate biosynthesis via DXP pathway in Pseudomonas jinjuensis

Class: Isoprenoid biosynthesis. Proteins placed by automatic annotation (unreviewed entries).

Sub-pathway: isopentenyl diphosphate from 1-deoxy-D-xylulose 5-phosphate
Step 1 of 6: 1-deoxy-D-xylulose-5-phosphate reductoisomerase (EC 1.1.1.267). Genes: dxr (SAMN05216193_102280, A0A1H0AL35)
  2-C-methyl-D-erythritol 4-phosphate + NADP(+) = 1-deoxy-D-xylulose 5-phosphate + NADPH + H(+) [RHEA:13717]
Step 2 of 6: 2-C-methyl-D-erythritol 4-phosphate cytidylyltransferase (EC 2.7.7.60). Genes: ispD (SAMN05216193_102297, A0A1H0AM62)
  2-C-methyl-D-erythritol 4-phosphate + CTP + H(+) = 4-CDP-2-C-methyl-D-erythritol + diphosphate [RHEA:13429]
Step 3 of 6: 4-(cytidine 5'-diphospho)-2-C-methyl-D-erythritol kinase (EC 2.7.1.148). Genes: ispE (SAMN05216193_12231, A0A1H0PY68)
  4-CDP-2-C-methyl-D-erythritol + ATP = 4-CDP-2-C-methyl-D-erythritol 2-phosphate + ADP + H(+) [RHEA:18437]
Step 4 of 6: 2-C-methyl-D-erythritol 2,4-cyclodiphosphate synthase (EC 4.6.1.12). Genes: ispF (SAMN05216193_102303, A0A1H0AMQ7)
  4-CDP-2-C-methyl-D-erythritol 2-phosphate = 2-C-methyl-D-erythritol 2,4-cyclic diphosphate + CMP [RHEA:23864]
Step 5 of 6: (E)-4-hydroxy-3-methylbut-2-enyl-diphosphate synthase (flavodoxin) (EC 1.17.7.3). Genes: ispG (SAMN05216193_12543, A0A1H0QWN4)
  (2E)-4-hydroxy-3-methylbut-2-enyl diphosphate + oxidized [flavodoxin] + H2O + 2 H(+) = 2-C-methyl-D-erythritol 2,4-cyclic diphosphate + reduced [flavodoxin] [RHEA:43604]
Step 6 of 6: 4-hydroxy-3-methylbut-2-enyl diphosphate reductase (EC 1.17.7.4). Genes: ispH (SAMN05216193_11651, A0A1H0MM36)
  isopentenyl diphosphate + 2 oxidized [2Fe-2S]-[ferredoxin] + H2O = (2E)-4-hydroxy-3-methylbut-2-enyl diphosphate + 2 reduced [2Fe-2S]-[ferredoxin] + 2 H(+) [RHEA:24488]
  dimethylallyl diphosphate + 2 oxidized [2Fe-2S]-[ferredoxin] + H2O = (2E)-4-hydroxy-3-methylbut-2-enyl diphosphate + 2 reduced [2Fe-2S]-[ferredoxin] + 2 H(+) [RHEA:24825]
